One subsystem of EMBL GEMs Desulfitibacter alkalitolerans DSM 16504, a genome-scale metabolic model of Desulfitibacter alkalitolerans DSM 16504: 3 reactions and 3 genes.
The model file names no subsystems; reactions are grouped by the subsystem or pathway that their identifiers have in BiGG, VMH, KEGG or MetaCyc, so a group may be only a fragment of its pathway.

1. Butyrate kinase, EC 2.7.2.7
   ATP + Butyrate (n-C4:0) → ADP + Butanoyl phosphate  (cytosol)
   Genes: WP_028308714.1 or WP_035268047.1

2. Phosphate butyryltransferase, EC 2.3.1.19
   Butanoyl-CoA + Phosphate ⇌ Coenzyme A + Butanoyl phosphate  (cytosol)
   Genes: WP_028307701.1

3. HCO3 equilibration reaction, EC 4.2.1.1
   CO2 + H2O ⇌ H+ + Bicarbonate  (cytosol)
   Genes: none (spontaneous)

Subsystem: Butanoate metabolism